Alpha-ribazole biosynthesis in Sphingomonas parapaucimobilis NBRC 15100

Class: Nucleoside biosynthesis. Proteins placed by automatic annotation (unreviewed entries).

Sub-pathway: alpha-ribazole from 5,6-dimethylbenzimidazole
Step 1 of 2: nicotinate-nucleotide--dimethylbenzimidazole phosphoribosyltransferase (EC 2.4.2.21). Genes: cobT (SP5_022_00080, A0A0A1W4R0)
  5,6-dimethylbenzimidazole + nicotinate beta-D-ribonucleotide = alpha-ribazole 5'-phosphate + nicotinate + H(+) [RHEA:11196]
